Organism: Lactobacillus psittaci DSM 15354. Proteins placed by automatic annotation (unreviewed entries).

Sub-pathway: ppGpp from GTP
Step 1 of 2: GTP diphosphokinase (EC 2.7.6.5). Genes: FC23_GL000578 (A0A0R1SBE3)
  GTP + ATP = guanosine 3'-diphosphate 5'-triphosphate + AMP [RHEA:22088]

Not placed at a step:
Other members. Genes: FC23_GL000947 (A0A0R1S2T2), FC23_GL000108 (A0A0R1SC18)

Pathway: ppGpp biosynthesis (purine metabolism) in Lactobacillus psittaci DSM 15354.
